Organism: Ruegeria arenilitoris. Proteins placed by automatic annotation (unreviewed entries).

Sub-pathway: CoA from (R)-pantothenate
Step 1 of 5: pantothenate kinase (EC 2.7.1.33). Genes: coaX (RUA8715_03472, A0A238L033)
  (R)-pantothenate + ATP = (R)-4'-phosphopantothenate + ADP + H(+) [RHEA:16373]
Step 3 of 5: phosphopantothenoylcysteine decarboxylase (EC 4.1.1.36); phosphopantothenate--cysteine ligase (CTP) (EC 6.3.2.5). Genes: coaBC_1 (RUA8715_01918, A0A238KGI0)
  N-[(R)-4-phosphopantothenoyl]-L-cysteine + H(+) = (R)-4'-phosphopantetheine + CO2 [RHEA:16793]
  (R)-4'-phosphopantothenate + L-cysteine + CTP = N-[(R)-4-phosphopantothenoyl]-L-cysteine + CMP + diphosphate + H(+) [RHEA:19397]
Step 4 of 5: pantetheine-phosphate adenylyltransferase (EC 2.7.7.3). Genes: coaD (RUA8715_00381, A0A238JUF0)
  (R)-4'-phosphopantetheine + ATP + H(+) = 3'-dephospho-CoA + diphosphate [RHEA:19801]
Step 5 of 5: dephospho-CoA kinase (EC 2.7.1.24). Genes: coaE (RUA8715_02356, A0A238KMZ6)
  3'-dephospho-CoA + ATP = ADP + CoA + H(+) [RHEA:18245]

Pathway: coenzyme A biosynthesis (cofactor biosynthesis) in Ruegeria arenilitoris.
